# Protein biosynthesis > ribosome biogenesis > small ribosomal subunit (SSU) > SSU processome > pre-40S ribosomal subunit nuclear assembly > assembly factor (UTP2/NOP14)

Organism: Setaria italica
Source: MapMan bin assignment (PLAZA 5.0)

Genes assigned to this bin (1):
- Seita.9G174300

Identifier: 17.1.3.2.1.6
Parent bin: Protein biosynthesis > ribosome biogenesis > small ribosomal subunit (SSU) > SSU processome > pre-40S ribosomal subunit nuclear assembly
